A KEGG organism pathway
Organism: Rhodovastum atsumiense (Prokaryotes > Bacteria > Alphaproteobacteria > Rhodovastum)
Projected from a reference pathway through KEGG orthologs, so not all of it need apply to this organism.

Reaction sequence 1:
Step 1: D-Glucose 1-phosphate => dTDP-glucose. dTTP + D-Glucose 1-phosphate <=> Diphosphate + dTDP-glucose (R02328, EC 2.7.7.24). Catalysed by glucose-1-phosphate thymidylyltransferase: RHOA_0746, rffH (RHOA_2366).
Step 2: dTDP-glucose => dTDP-4-oxo-6-deoxy-D-glucose. dTDP-glucose <=> dTDP-4-oxo-6-deoxy-D-glucose + H2O (R06513, EC 4.2.1.46). Catalysed by dTDP-glucose 4,6-dehydratase: rffG (RHOA_2367).
Step 3: dTDP-4-oxo-6-deoxy-D-glucose <=> dTDP-4-dehydro-beta-L-rhamnose (R06514, EC 5.1.3.13). Catalysed by dTDP-4-dehydrorhamnose 3,5-epimerase: rmlC (RHOA_0172), rfbC (RHOA_2365), RHOA_4653.
Step 4: dTDP-4-dehydro-beta-L-rhamnose => dTDP-L-rhamnose. dTDP-L-rhamnose + NADP+ <=> dTDP-4-dehydro-beta-L-rhamnose + NADPH + H+ (R02777, EC 1.1.1.133). Catalysed by dTDP-4-dehydrorhamnose reductase: RHOA_2364.

Further reactions:
* dTDP-6-deoxy-beta-L-talose <=> dTDP-L-rhamnose (R10279, EC 5.1.3.25). Catalysed by dTDP-L-rhamnose 4-epimerase: RHOA_5753.

This pathway is Polyketide sugar unit biosynthesis - Rhodovastum atsumiense.
KEGG pathway rap00523
Class: Metabolism > Metabolism of terpenoids and polyketides

Modules complete in this genome:
* dTDP-L-Rha biosynthesis, Glc-1P => dTDP-L-Rha (M00793)
